# lipid metabolism > FA synthesis and FA elongation > acetyl CoA carboxylation > heteromeric complex

Organism: Chlamydomonas reinhardtii
Source: MapMan bin assignment (MapMan 3, JGI v5.5)

lipid metabolism > FA synthesis and FA elongation > acetyl CoA carboxylation > heteromeric complex > beta carboxyltransferase (1):
CHLRE_12g484000v5

Identifier: 11.1.1.2
Parent bin: lipid metabolism > FA synthesis and FA elongation > acetyl CoA carboxylation
Child terms with annotated genes: lipid metabolism > FA synthesis and FA elongation > acetyl CoA carboxylation > heteromeric complex > beta carboxyltransferase (1)
